Organism: Homo sapiens

Predicted complexes listed under this subunit:
- APBB1, [this subunit], APBB2 [hu.MAP3]
- APLP1, [this subunit], APBB2, OSBPL2 [hu.MAP]
- APBB1, APLP1, APLP2, [this subunit], APBB2 [hu.MAP3]
- APBB1, CCN6, APLP1, APLP2, [this subunit], APBB2 [hu.MAP3]
- APBB1, APLP1, APLP2, [this subunit], SYDE1, APBB2 [hu.MAP3]
- APBB1, APBB3, APLP1, HGFAC, APLP2, [this subunit], Q6ZUU1, SYDE1, APBB2, NSG2 [hu.MAP3]

Subunit: SYDE2